Organism: Kineobactrum salinum M2, genome GCF_010669285.1 (Gammaproteobacteria); 7 of 11 orthologous groups of one pathway present.

- ThiC, 4-amino-2-methyl-5-hydroxymethylpyrimidine (HMP) synthase ThiC (COG0422; EC 4.1.99.17): G3T16_RS08000 (WP_163494588.1, 600 aa)
  5-amino-1-(5-phospho-beta-D-ribosyl)imidazole + S-adenosyl-L-methionine = 4-amino-2-methyl-5-(phosphooxymethyl)pyrimidine + CO + 5'-deoxyadenosine + formate + L-methionine + 3 H(+)
- ThiD, Hydroxymethylpyrimidine/phosphomethylpyrimidine kinase (COG0351; EC 2.7.1.49;EC 2.7.4.7): G3T16_RS07980 (WP_197911961.1, 492 aa)
  4-amino-5-hydroxymethyl-2-methylpyrimidine + ATP = 4-amino-2-methyl-5-(phosphooxymethyl)pyrimidine + ADP + H(+); 4-amino-2-methyl-5-(phosphooxymethyl)pyrimidine + ATP = 4-amino-2-methyl-5-(diphosphooxymethyl)pyrimidine + ADP
- ThiS, Sulfur carrier protein ThiS (COG2104): G3T16_RS07990 (WP_163494587.1, 66 aa)
- ThiE, Thiamine monophosphate synthase (COG0352; EC 2.5.1.3): G3T16_RS07980 (WP_197911961.1, 492 aa)
  (1) 2-[(2R,5Z)-2-carboxy-4-methylthiazol-5(2H)-ylidene]ethyl phosphate + 4-amino-2-methyl-5-(diphosphooxymethyl)pyrimidine + 2 H(+) = thiamine phosphate + CO2 + diphosphate. (2) 2-(2-carboxy-4-methylthiazol-5-yl)ethyl phosphate + 4-amino-2-methyl-5-(diphosphooxymethyl)pyrimidine + 2 H(+) = thiamine phosphate + CO2 + diphosphate. (3) 4-methyl-5-(2-phosphooxyethyl)-thiazole + 4-amino-2-methyl-5-(diphosphooxymethyl)pyrimidine + H(+) = thiamine phosphate + diphosphate
- ThiG, Thiazole synthase ThiGH, ThiG subunit (COG2022; EC 2.8.1.10): G3T16_RS07985 (WP_163494586.1, 259 aa)
  [ThiS sulfur-carrier protein]-C-terminal-Gly-aminoethanethioate + 2-iminoacetate + 1-deoxy-D-xylulose 5-phosphate = [ThiS sulfur-carrier protein]-C-terminal Gly-Gly + 2-[(2R,5Z)-2-carboxy-4-methylthiazol-5(2H)-ylidene]ethyl phosphate + 2 H2O + H(+)
- ThiH, 2-iminoacetate synthase ThiH (COG1060; EC 4.1.99.19): G3T16_RS02855 (WP_163493743.1, 1072 aa)
  L-tyrosine + S-adenosyl-L-methionine + NADPH = 2-iminoacetate + 4-methylphenol + 5'-deoxyadenosine + L-methionine + NADP(+)
- ThiL, Thiamine monophosphate kinase (COG0611; EC 2.7.4.16): G3T16_RS12750 (WP_163495585.1, 306 aa)
  thiamine phosphate + ATP = thiamine diphosphate + ADP
Not found in this genome: ThiI (COG0301), ThiM (COG2145), ThiN (COG1564), ThiR (COG1992)

Pathway or system: Thiamine biosynthesis.
